Thiamine diphosphate biosynthesis in Kozakia baliensis

Class: Cofactor biosynthesis. Proteins placed by automatic annotation (unreviewed entries).

Sub-pathway: thiamine diphosphate from thiamine phosphate
Step 1 of 1: thiamine-phosphate kinase (EC 2.7.4.16). Genes: thiL (A0U89_07325, A0A1D8UTK9)
  thiamine phosphate + ATP = thiamine diphosphate + ADP [RHEA:15913]

Not placed at a step:
Member: D-amino-acid oxidase (EC 1.4.3.3). Genes: A0U89_07460 (A0A1D8UTQ3)
  a D-alpha-amino acid + O2 + H2O = a 2-oxocarboxylate + H2O2 + NH4(+) [RHEA:21816]
Member: phosphomethylpyrimidine synthase (EC 4.1.99.17). Genes: thiC (A0U89_05755, A0A1D8USV4)
  5-amino-1-(5-phospho-beta-D-ribosyl)imidazole + S-adenosyl-L-methionine = 4-amino-2-methyl-5-(phosphooxymethyl)pyrimidine + CO + 5'-deoxyadenosine + formate + L-methionine + 3 H(+) [RHEA:24840]
Member: thiazole synthase (EC 2.8.1.10). Genes: A0U89_07470 (A0A1D8UTM6)
  [ThiS sulfur-carrier protein]-C-terminal-Gly-aminoethanethioate + 2-iminoacetate + 1-deoxy-D-xylulose 5-phosphate = [ThiS sulfur-carrier protein]-C-terminal Gly-Gly + 2-[(2R,5Z)-2-carboxy-4-methylthiazol-5(2H)-ylidene]ethyl phosphate + 2 H2O + H(+) [RHEA:26297]
Other members. Genes: A0U89_03070 (A0A1D8URL8)
